Phenylalanine, tyrosine and tryptophan biosynthesis - Gluconobacter thailandicus
KEGG pathway gti00400
Organism: Gluconobacter thailandicus (Prokaryotes > Bacteria > Alphaproteobacteria > Gluconobacter)
Derived from the reference map by orthology, which does not show that the pathway is active here.
Class: Metabolism > Amino acid metabolism

Shikimate pathway, phosphoenolpyruvate + erythrose-4P => chorismate (module M00022, complete in this genome)
1. Phosphoenolpyruvate + D-Erythrose 4-phosphate => 2-Dehydro-3-deoxy-D-arabino-heptonate 7-phosphate. Phosphoenolpyruvate + D-Erythrose 4-phosphate + H2O <=> 2-Dehydro-3-deoxy-D-arabino-heptonate 7-phosphate + Orthophosphate (R01826, EC 2.5.1.54). Catalysed by 3-deoxy-7-phosphoheptulonate synthase: FXF46_09765.
2. 2-Dehydro-3-deoxy-D-arabino-heptonate 7-phosphate => 3-Dehydroquinate. 2-Dehydro-3-deoxy-D-arabino-heptonate 7-phosphate <=> 3-Dehydroquinate + Orthophosphate (R03083, EC 4.2.3.4). Catalysed by shikimate kinase / 3-dehydroquinate synthase: FXF46_09105.
3. 3-Dehydroquinate <=> 3-Dehydroshikimate. 3-Dehydroquinate <=> 3-Dehydroshikimate + H2O (R03084, EC 4.2.1.10). Catalysed by 3-dehydroquinate dehydratase II: aroQ (FXF46_01835).
4. 3-Dehydroshikimate <=> Shikimate. Shikimate + NADP+ <=> 3-Dehydroshikimate + NADPH + H+ (R02413, EC 1.1.1.25). Catalysed by shikimate dehydrogenase: FXF46_10345.
5. Shikimate => Shikimate 3-phosphate. ATP + Shikimate <=> ADP + Shikimate 3-phosphate (R02412, EC 2.7.1.71). Catalysed by shikimate kinase / 3-dehydroquinate synthase: FXF46_09105.
6. Shikimate 3-phosphate <=> 5-O-(1-Carboxyvinyl)-3-phosphoshikimate. Phosphoenolpyruvate + Shikimate 3-phosphate <=> Orthophosphate + 5-O-(1-Carboxyvinyl)-3-phosphoshikimate (R03460, EC 2.5.1.19). Catalysed by 3-phosphoshikimate 1-carboxyvinyltransferase: aroA (FXF46_07675).
7. 5-O-(1-Carboxyvinyl)-3-phosphoshikimate => Chorismate. 5-O-(1-Carboxyvinyl)-3-phosphoshikimate <=> Chorismate + Orthophosphate (R01714, EC 4.2.3.5). Catalysed by chorismate synthase: aroC (FXF46_10490).

Tryptophan biosynthesis, chorismate => tryptophan (module M00023, complete in this genome)
1. Chorismate => Anthranilate. Chorismate + Ammonia <=> Anthranilate + Pyruvate + H2O (R00985, EC 4.1.3.27). Catalysed by anthranilate synthase component I: trpE (FXF46_13960); anthranilate synthase component II: FXF46_13965. Alternatively: Chorismate + L-Glutamine <=> Anthranilate + Pyruvate + L-Glutamate (R00986, EC 4.1.3.27). Catalysed by anthranilate synthase component I: trpE; anthranilate synthase component II: FXF46_13965.
2. Anthranilate <=> N-(5-Phospho-D-ribosyl)anthranilate. N-(5-Phospho-D-ribosyl)anthranilate + Diphosphate <=> Anthranilate + 5-Phospho-alpha-D-ribose 1-diphosphate (R01073, EC 2.4.2.18). Catalysed by anthranilate phosphoribosyltransferase: trpD (FXF46_13970).
3. N-(5-Phospho-D-ribosyl)anthranilate <=> 1-(2-Carboxyphenylamino)-1-deoxy-D-ribulose 5-phosphate (R03509, EC 5.3.1.24). Catalysed by phosphoribosylanthranilate isomerase: FXF46_13700.
4. 1-(2-Carboxyphenylamino)-1-deoxy-D-ribulose 5-phosphate <=> Indoleglycerol phosphate. 1-(2-Carboxyphenylamino)-1-deoxy-D-ribulose 5-phosphate <=> Indoleglycerol phosphate + CO2 + H2O (R03508, EC 4.1.1.48). Catalysed by indole-3-glycerol phosphate synthase: trpC (FXF46_13975).
5. Indoleglycerol phosphate <=> L-Tryptophan. L-Serine + Indoleglycerol phosphate <=> L-Tryptophan + D-Glyceraldehyde 3-phosphate + H2O (R02722, EC 4.2.1.20). Catalysed by tryptophan synthase alpha chain: FXF46_06340; tryptophan synthase beta chain: trpB (FXF46_06335).

Phenylalanine biosynthesis, chorismate => phenylpyruvate => phenylalanine (module M00024, partly present)
1. Chorismate <=> Prephenate (R01715, EC 5.4.99.5). Catalysed by chorismate mutase: FXF46_10555.
2. Prephenate => Phenylpyruvate. Prephenate <=> Phenylpyruvate + H2O + CO2 (R01373, EC 4.2.1.51). Catalysed by prephenate dehydratase: FXF46_15255.
3. Phenylpyruvate <=> L-Phenylalanine. L-Phenylalanine + 2-Oxoglutarate <=> Phenylpyruvate + L-Glutamate (R00694, EC 2.6.1.1, 2.6.1.9). Catalysed by aspartate aminotransferase: FXF46_00355, FXF46_00360; histidinol-phosphate aminotransferase: FXF46_08875, FXF46_13805.

Further reactions
* Prephenate <=> 3-(4-Hydroxyphenyl)pyruvate. Prephenate + NAD+ <=> 3-(4-Hydroxyphenyl)pyruvate + CO2 + NADH + H+ (R01728, EC 1.3.1.12). Catalysed by cyclohexadieny/prephenate dehydrogenase: FXF46_13780.
* 3-(4-Hydroxyphenyl)pyruvate <=> L-Tyrosine. L-Tyrosine + 2-Oxoglutarate <=> 3-(4-Hydroxyphenyl)pyruvate + L-Glutamate (R00734, EC 2.6.1.1, 2.6.1.9). Catalysed by aspartate aminotransferase: FXF46_00355, FXF46_00360; histidinol-phosphate aminotransferase: FXF46_08875, FXF46_13805.
* L-Arogenate => L-Tyrosine. L-Arogenate + NAD+ <=> L-Tyrosine + CO2 + NADH + H+ (R00732, EC 1.3.1.43). Catalysed by cyclohexadieny/prephenate dehydrogenase: FXF46_13780.
* L-Arogenate => L-Phenylalanine. L-Arogenate <=> L-Phenylalanine + H2O + CO2 (R00691, EC 4.2.1.51). Catalysed by prephenate dehydratase: FXF46_15255.
* Indoleglycerol phosphate <=> Indole. Indoleglycerol phosphate <=> Indole + D-Glyceraldehyde 3-phosphate (R02340, EC 4.2.1.20). Catalysed by tryptophan synthase alpha chain: FXF46_06340; tryptophan synthase beta chain: trpB.
* Indole => L-Tryptophan. L-Serine + Indole <=> L-Tryptophan + H2O (R00674, EC 4.2.1.20). Catalysed by tryptophan synthase alpha chain: FXF46_06340; tryptophan synthase beta chain: trpB.

Modules complete in this genome
* Shikimate pathway, phosphoenolpyruvate + erythrose-4P => chorismate (M00022)
* Tryptophan biosynthesis, chorismate => tryptophan (M00023)
